One subsystem of 2742142.6 (emmamglass/ProbioticsAndWomensHealth), a genome-scale metabolic model of Staphylococcus singaporensis: 19 reactions and 5 genes.
The model file names no subsystems; reactions are grouped by the subsystem or pathway that their identifiers have in BiGG, VMH, KEGG or MetaCyc, so a group may be only a fragment of its pathway.
The model names genes by KEGG entries, such as suh:SAMSHR1132_01970. These are probably homologs, not this organism's own genes.

reaction | equation | compartment | EC | gene rule | PMID
3-Hydroxyacyl-Coa Dehydrogenase (C16:0) | 3-Oxopalmitoyl-CoA + NADH + H+ ⇌ (S)-3-Hydroxyhexadecanoyl-CoA + NAD | cytosol | 1.1.1.211, 1.1.1.35 | suh:SAMSHR1132_01970 | -
Enoyl-Coa Hydratase (C16:0) | (S)-3-Hydroxyhexadecanoyl-CoA ⇌ (2E)-Hexadecenoyl-CoA + H2O | cytosol | 4.2.1.17, 4.2.1.74 | dex:HWD60_13890 | -
3-Hydroxyacyl-Coa Dehydrogenase (C10:0) | 3-Oxodecanoyl-CoA + NADH + H+ ⇌ (S)-Hydroxydecanoyl-CoA + NAD | cytosol | 1.1.1.211, 1.1.1.35 | suh:SAMSHR1132_01970 | -
Enoyl-Coa Hydratase (C10:0) | (S)-Hydroxydecanoyl-CoA ⇌ (2E)-Decenoyl-CoA + H2O | cytosol | 4.2.1.17, 4.2.1.74 | dex:HWD60_13890 | -
3-Hydroxyacyl-Coa Dehydrogenase (C12:0) | 3-Oxododecanoyl-CoA + NADH + H+ ⇌ (S)-3-Hydroxydodecanoyl-CoA + NAD | cytosol | 1.1.1.211, 1.1.1.35 | suh:SAMSHR1132_01970 | -
Enoyl-Coa Hydratase (C12:0) | (S)-3-Hydroxydodecanoyl-CoA ⇌ (2E)-Dodecenoyl-CoA + H2O | cytosol | 4.2.1.17, 4.2.1.74 | dex:HWD60_13890 | -
3-Hydroxyacyl-Coa Dehydrogenase (C14:0) | 3-Oxotetradecanoyl-CoA + NADH + H+ ⇌ (S)-3-Hydroxytetradecanoyl-CoA + NAD | cytosol | 1.1.1.211, 1.1.1.35 | suh:SAMSHR1132_01970 | -
Enoyl-Coa Hydratase (C14:0) | (S)-3-Hydroxytetradecanoyl-CoA ⇌ (2E)-Tetradecenoyl-CoA + H2O | cytosol | 4.2.1.17, 4.2.1.74 | dex:HWD60_13890 | -
3-ketoacyl-CoA thiolase | CoA + 3-Oxododecanoyl-CoA ⇌ Decanoyl-CoA + Acetyl-CoA | cytosol | 2.3.1.16 | suh:SAMSHR1132_01960 | -
Acetyl-Coa C-Acyltransferase, Putative / 3-Ketoacyl-Coa Thiolase, Putative | Acetyl-CoA + Butyryl-CoA ⇌ CoA + 3-Oxohexanoyl-CoA | cytosol | 2.3.1.16, 2.3.1.9 | suh:SAMSHR1132_01960 or suh:SAMSHR1132_03270 or suh:SAMSHR1132_05190 | -
3-Hydroxyacyl-Coa Dehydrogenase (C6:0) | 3-Oxohexanoyl-CoA + NADH + H+ ⇌ (S)-Hydroxyhexanoyl-CoA + NAD | cytosol | 1.1.1.211, 1.1.1.35 | suh:SAMSHR1132_01970 | -
Enoyl-Coa Hydratase (C6:0) | (S)-Hydroxyhexanoyl-CoA ⇌ H2O + (2E)-Hexenoyl-CoA | cytosol | 4.2.1.-, 4.2.1.17, 4.2.1.74 | dex:HWD60_13890 | -
3-ketoacyl-CoA thiolase | CoA + 3-Oxopalmitoyl-CoA ⇌ Myristoyl-CoA + Acetyl-CoA | cytosol | 2.3.1.155, 2.3.1.16 | suh:SAMSHR1132_01960 | -
Acetyl-Coa C-Acyltransferase, Putative / 3-Ketoacyl-Coa Thiolase, Putative | Acetyl-CoA + Hexanoyl-CoA ⇌ CoA + 3-Oxooctanoyl-CoA | cytosol | 2.3.1.16 | suh:SAMSHR1132_01960 | -
3-Hydroxyacyl-Coa Dehydrogenase (C8:0) | 3-Oxooctanoyl-CoA + NADH + H+ ⇌ (S)-Hydroxyoctanoyl-CoA + NAD | cytosol | 1.1.1.211, 1.1.1.35 | suh:SAMSHR1132_01970 | -
Enoyl-Coa Hydratase (C8:0) | (S)-Hydroxyoctanoyl-CoA ⇌ (2E)-Octenoyl-CoA + H2O | cytosol | 4.2.1.17, 4.2.1.74 | dex:HWD60_13890 | -
3-ketoacyl-CoA thiolase | CoA + 3-Oxotetradecanoyl-CoA ⇌ Lauroyl-CoA + Acetyl-CoA | cytosol | 2.3.1.16 | suh:SAMSHR1132_01960 | -
3-ketoacyl-CoA thiolase | CoA + 3-Oxodecanoyl-CoA ⇌ Octanoyl-CoA + Acetyl-CoA | cytosol | 2.3.1.16 | suh:SAMSHR1132_01960 | -
(3S)-3-Hydroxyacyl-CoA hydro-lyase | (S)-3-Hydroxyacyl-CoA ⇌ trans-2-Enoyl-CoA + H2O | cytosol | 4.2.1.-, 4.2.1.134, 4.2.1.17 | dex:HWD60_13890 | -

Subsystem: Fatty acid elongation